UMP biosynthesis via salvage pathway in Halorubrum coriense DSM 10284

Class: Pyrimidine metabolism. Proteins placed by automatic annotation (unreviewed entries).

Sub-pathway: UMP from uracil
Step 1 of 1: uracil phosphoribosyltransferase (EC 2.4.2.9). Genes: upp (C464_15750, M0E912)
  UMP + diphosphate = 5-phospho-alpha-D-ribose 1-diphosphate + uracil [RHEA:13017]

Sub-pathway: UMP from uridine
Step 1 of 1: uridine/cytidine kinase (EC 2.7.1.48). Genes: udk (C464_03262, M0EQJ5)
  cytidine + ATP = CMP + ADP + H(+) [RHEA:24674]
  uridine + ATP = UMP + ADP + H(+) [RHEA:16825]
